# MELO3C008779 targets (part 1 of 2)

Organism: Cucumis melo
Source: PlantRegMap
Method: promoter scan with the factor's binding motif, no further support

Genes with the motif in their promoter (3452):
MELO3C000008, MELO3C000016, MELO3C000019, MELO3C000038, MELO3C000042, MELO3C000045, MELO3C000052, MELO3C000055, MELO3C000061, MELO3C000067, MELO3C000068, MELO3C000069, MELO3C000072, MELO3C000075, MELO3C000078, MELO3C000080, MELO3C000084, MELO3C000085, MELO3C000089, MELO3C000091, MELO3C000092, MELO3C000094, MELO3C000112, MELO3C000122, MELO3C000125,
MELO3C000135, MELO3C000137, MELO3C000150, MELO3C000154, MELO3C000157, MELO3C000169, MELO3C000170, MELO3C000171, MELO3C000174, MELO3C000177, MELO3C000182, MELO3C000189, MELO3C000190, MELO3C000192, MELO3C000205, MELO3C000208, MELO3C000210, MELO3C000217, MELO3C000222, MELO3C000243, MELO3C000250, MELO3C000266, MELO3C000271, MELO3C000274, MELO3C000278,
MELO3C000294, MELO3C000305, MELO3C000307, MELO3C000309, MELO3C000313, MELO3C000314, MELO3C000328, MELO3C000338, MELO3C000341, MELO3C000345, MELO3C000346, MELO3C000353, MELO3C000358, MELO3C000360, MELO3C000362, MELO3C000385, MELO3C000391, MELO3C000396, MELO3C000413, MELO3C000418, MELO3C000420, MELO3C000422, MELO3C000426, MELO3C000430, MELO3C000432,
MELO3C000433, MELO3C000435, MELO3C000437, MELO3C000441, MELO3C000458, MELO3C000464, MELO3C000472, MELO3C000481, MELO3C000485, MELO3C000486, MELO3C000495, MELO3C000496, MELO3C000499, MELO3C000521, MELO3C000532, MELO3C000542, MELO3C000546, MELO3C000547, MELO3C000549, MELO3C000553, MELO3C000554, MELO3C000559, MELO3C000560, MELO3C000561, MELO3C000567,
MELO3C000573, MELO3C000577, MELO3C000579, MELO3C000588, MELO3C000589, MELO3C000604, MELO3C000607, MELO3C000608, MELO3C000610, MELO3C000614, MELO3C000616, MELO3C000632, MELO3C000635, MELO3C000638, MELO3C000646, MELO3C000657, MELO3C000668, MELO3C000670, MELO3C000678, MELO3C000680, MELO3C000681, MELO3C000696, MELO3C000702, MELO3C000705, MELO3C000718,
MELO3C000719, MELO3C000720, MELO3C000727, MELO3C000735, MELO3C000744, MELO3C000747, MELO3C000749, MELO3C000750, MELO3C000752, MELO3C000765, MELO3C000775, MELO3C000782, MELO3C000783, MELO3C000785, MELO3C000786, MELO3C000788, MELO3C000808, MELO3C000819, MELO3C000820, MELO3C000824, MELO3C000832, MELO3C000834, MELO3C000836, MELO3C000845, MELO3C000852,
MELO3C000853, MELO3C000858, MELO3C000861, MELO3C000863, MELO3C000864, MELO3C000866, MELO3C000867, MELO3C000870, MELO3C000872, MELO3C000877, MELO3C000883, MELO3C000888, MELO3C000897, MELO3C000905, MELO3C000908, MELO3C000911, MELO3C000913, MELO3C000918, MELO3C000920, MELO3C000935, MELO3C000939, MELO3C000943, MELO3C000945, MELO3C000947, MELO3C000949,
MELO3C000954, MELO3C000961, MELO3C000975, MELO3C000980, MELO3C000996, MELO3C000999, MELO3C001000, MELO3C001004, MELO3C001008, MELO3C001010, MELO3C001016, MELO3C001017, MELO3C001025, MELO3C001026, MELO3C001028, MELO3C001032, MELO3C001040, MELO3C001041, MELO3C001042, MELO3C001045, MELO3C001049, MELO3C001050, MELO3C001054, MELO3C001064, MELO3C001066,
MELO3C001070, MELO3C001073, MELO3C001074, MELO3C001077, MELO3C001078, MELO3C001080, MELO3C001086, MELO3C001094, MELO3C001095, MELO3C001097, MELO3C001098, MELO3C001099, MELO3C001108, MELO3C001109, MELO3C001116, MELO3C001118, MELO3C001120, MELO3C001123, MELO3C001125, MELO3C001126, MELO3C001133, MELO3C001134, MELO3C001138, MELO3C001141, MELO3C001145,
MELO3C001147, MELO3C001149, MELO3C001150, MELO3C001154, MELO3C001155, MELO3C001160, MELO3C001180, MELO3C001182, MELO3C001186, MELO3C001188, MELO3C001194, MELO3C001196, MELO3C001199, MELO3C001201, MELO3C001204, MELO3C001214, MELO3C001215, MELO3C001220, MELO3C001223, MELO3C001228, MELO3C001230, MELO3C001231, MELO3C001234, MELO3C001236, MELO3C001240,
MELO3C001244, MELO3C001248, MELO3C001249, MELO3C001257, MELO3C001267, MELO3C001269, MELO3C001271, MELO3C001274, MELO3C001280, MELO3C001283, MELO3C001284, MELO3C001290, MELO3C001297, MELO3C001299, MELO3C001300, MELO3C001302, MELO3C001316, MELO3C001319, MELO3C001321, MELO3C001322, MELO3C001325, MELO3C001329, MELO3C001335, MELO3C001339, MELO3C001350,
MELO3C001353, MELO3C001361, MELO3C001368, MELO3C001371, MELO3C001372, MELO3C001375, MELO3C001376, MELO3C001386, MELO3C001387, MELO3C001391, MELO3C001394, MELO3C001395, MELO3C001399, MELO3C001400, MELO3C001403, MELO3C001408, MELO3C001410, MELO3C001411, MELO3C001413, MELO3C001429, MELO3C001436, MELO3C001437, MELO3C001442, MELO3C001445, MELO3C001447,
MELO3C001450, MELO3C001453, MELO3C001460, MELO3C001470, MELO3C001478, MELO3C001479, MELO3C001481, MELO3C001482, MELO3C001483, MELO3C001486, MELO3C001492, MELO3C001503, MELO3C001516, MELO3C001518, MELO3C001519, MELO3C001521, MELO3C001522, MELO3C001524, MELO3C001527, MELO3C001529, MELO3C001537, MELO3C001543, MELO3C001546, MELO3C001560, MELO3C001562,
MELO3C001566, MELO3C001567, MELO3C001569, MELO3C001570, MELO3C001572, MELO3C001573, MELO3C001575, MELO3C001577, MELO3C001580, MELO3C001583, MELO3C001584, MELO3C001593, MELO3C001594, MELO3C001597, MELO3C001598, MELO3C001600, MELO3C001602, MELO3C001606, MELO3C001617, MELO3C001618, MELO3C001620, MELO3C001631, MELO3C001640, MELO3C001641, MELO3C001646,
MELO3C001652, MELO3C001660, MELO3C001661, MELO3C001662, MELO3C001668, MELO3C001670, MELO3C001672, MELO3C001673, MELO3C001678, MELO3C001680, MELO3C001682, MELO3C001683, MELO3C001689, MELO3C001695, MELO3C001697, MELO3C001707, MELO3C001708, MELO3C001710, MELO3C001713, MELO3C001714, MELO3C001725, MELO3C001728, MELO3C001730, MELO3C001732, MELO3C001737,
MELO3C001739, MELO3C001748, MELO3C001751, MELO3C001754, MELO3C001755, MELO3C001757, MELO3C001764, MELO3C001772, MELO3C001774, MELO3C001776, MELO3C001777, MELO3C001779, MELO3C001780, MELO3C001784, MELO3C001786, MELO3C001787, MELO3C001789, MELO3C001795, MELO3C001796, MELO3C001797, MELO3C001799, MELO3C001800, MELO3C001801, MELO3C001805, MELO3C001813,
MELO3C001818, MELO3C001822, MELO3C001823, MELO3C001826, MELO3C001828, MELO3C001831, MELO3C001832, MELO3C001834, MELO3C001836, MELO3C001842, MELO3C001846, MELO3C001859, MELO3C001860, MELO3C001862, MELO3C001870, MELO3C001878, MELO3C001884, MELO3C001885, MELO3C001892, MELO3C001903, MELO3C001906, MELO3C001913, MELO3C001933, MELO3C001937, MELO3C001939,
MELO3C001940, MELO3C001945, MELO3C001954, MELO3C001955, MELO3C001999, MELO3C002054, MELO3C002055, MELO3C002060, MELO3C002098, MELO3C002111, MELO3C002118, MELO3C002120, MELO3C002125, MELO3C002130, MELO3C002133, MELO3C002141, MELO3C002148, MELO3C002150, MELO3C002153, MELO3C002160, MELO3C002167, MELO3C002181, MELO3C002199, MELO3C002206, MELO3C002226,
MELO3C002234, MELO3C002240, MELO3C002245, MELO3C002250, MELO3C002253, MELO3C002263, MELO3C002266, MELO3C002294, MELO3C002299, MELO3C002318, MELO3C002320, MELO3C002322, MELO3C002332, MELO3C002333, MELO3C002341, MELO3C002342, MELO3C002355, MELO3C002357, MELO3C002359, MELO3C002406, MELO3C002444, MELO3C002445, MELO3C002447, MELO3C002449, MELO3C002470,
MELO3C002475, MELO3C002483, MELO3C002510, MELO3C002523, MELO3C002545, MELO3C002553, MELO3C002554, MELO3C002560, MELO3C002571, MELO3C002583, MELO3C002591, MELO3C002601, MELO3C002603, MELO3C002610, MELO3C002619, MELO3C002620, MELO3C002633, MELO3C002635, MELO3C002636, MELO3C002639, MELO3C002643, MELO3C002648, MELO3C002659, MELO3C002671, MELO3C002684,
MELO3C002718, MELO3C002725, MELO3C002726, MELO3C002758, MELO3C002770, MELO3C002782, MELO3C002815, MELO3C002821, MELO3C002822, MELO3C002831, MELO3C002834, MELO3C002862, MELO3C002871, MELO3C002875, MELO3C002882, MELO3C002903, MELO3C002910, MELO3C002917, MELO3C002927, MELO3C002931, MELO3C002934, MELO3C002938, MELO3C002940, MELO3C002955, MELO3C002961,
MELO3C002968, MELO3C003003, MELO3C003008, MELO3C003009, MELO3C003021, MELO3C003026, MELO3C003036, MELO3C003041, MELO3C003047, MELO3C003049, MELO3C003054, MELO3C003055, MELO3C003062, MELO3C003067, MELO3C003068, MELO3C003069, MELO3C003072, MELO3C003085, MELO3C003089, MELO3C003091, MELO3C003092, MELO3C003108, MELO3C003116, MELO3C003117, MELO3C003118,
MELO3C003119, MELO3C003124, MELO3C003127, MELO3C003131, MELO3C003153, MELO3C003156, MELO3C003166, MELO3C003172, MELO3C003177, MELO3C003181, MELO3C003184, MELO3C003192, MELO3C003199, MELO3C003202, MELO3C003212, MELO3C003216, MELO3C003254, MELO3C003255, MELO3C003256, MELO3C003276, MELO3C003300, MELO3C003310, MELO3C003316, MELO3C003321, MELO3C003325,
MELO3C003329, MELO3C003337, MELO3C003341, MELO3C003355, MELO3C003368, MELO3C003373, MELO3C003402, MELO3C003412, MELO3C003417, MELO3C003422, MELO3C003431, MELO3C003447, MELO3C003467, MELO3C003488, MELO3C003493, MELO3C003495, MELO3C003496, MELO3C003500, MELO3C003521, MELO3C003544, MELO3C003548, MELO3C003555, MELO3C003565, MELO3C003575, MELO3C003583,
MELO3C003587, MELO3C003600, MELO3C003613, MELO3C003616, MELO3C003620, MELO3C003630, MELO3C003636, MELO3C003649, MELO3C003651, MELO3C003652, MELO3C003653, MELO3C003665, MELO3C003669, MELO3C003677, MELO3C003681, MELO3C003682, MELO3C003685, MELO3C003704, MELO3C003712, MELO3C003715, MELO3C003717, MELO3C003727, MELO3C003731, MELO3C003734, MELO3C003741,
MELO3C003743, MELO3C003746, MELO3C003774, MELO3C003777, MELO3C003780, MELO3C003789, MELO3C003812, MELO3C003815, MELO3C003818, MELO3C003825, MELO3C003834, MELO3C003837, MELO3C003842, MELO3C003856, MELO3C003882, MELO3C003885, MELO3C003888, MELO3C003906, MELO3C003915, MELO3C003917, MELO3C003919, MELO3C003920, MELO3C003929, MELO3C003930, MELO3C003935,
MELO3C003937, MELO3C003938, MELO3C003948, MELO3C003956, MELO3C003965, MELO3C003966, MELO3C003968, MELO3C003981, MELO3C003983, MELO3C003994, MELO3C004000, MELO3C004010, MELO3C004022, MELO3C004026, MELO3C004027, MELO3C004031, MELO3C004034, MELO3C004035, MELO3C004036, MELO3C004050, MELO3C004053, MELO3C004064, MELO3C004066, MELO3C004070, MELO3C004077,
MELO3C004082, MELO3C004083, MELO3C004087, MELO3C004094, MELO3C004100, MELO3C004110, MELO3C004112, MELO3C004113, MELO3C004116, MELO3C004133, MELO3C004140, MELO3C004150, MELO3C004153, MELO3C004165, MELO3C004175, MELO3C004195, MELO3C004197, MELO3C004199, MELO3C004211, MELO3C004215, MELO3C004219, MELO3C004263, MELO3C004268, MELO3C004273, MELO3C004286,
MELO3C004299, MELO3C004300, MELO3C004305, MELO3C004325, MELO3C004326, MELO3C004336, MELO3C004349, MELO3C004360, MELO3C004363, MELO3C004373, MELO3C004378, MELO3C004394, MELO3C004418, MELO3C004422, MELO3C004423, MELO3C004432, MELO3C004440, MELO3C004444, MELO3C004454, MELO3C004480, MELO3C004481, MELO3C004483, MELO3C004502, MELO3C004511, MELO3C004513,
MELO3C004527, MELO3C004528, MELO3C004542, MELO3C004549, MELO3C004558, MELO3C004564, MELO3C004566, MELO3C004570, MELO3C004571, MELO3C004600, MELO3C004601, MELO3C004621, MELO3C004622, MELO3C004624, MELO3C004625, MELO3C004634, MELO3C004641, MELO3C004642, MELO3C004644, MELO3C004672, MELO3C004673, MELO3C004691, MELO3C004695, MELO3C004698, MELO3C004706,
MELO3C004731, MELO3C004733, MELO3C004755, MELO3C004760, MELO3C004790, MELO3C004794, MELO3C004797, MELO3C004798, MELO3C004800, MELO3C004801, MELO3C004804, MELO3C004811, MELO3C004818, MELO3C004833, MELO3C004834, MELO3C004836, MELO3C004844, MELO3C004851, MELO3C004852, MELO3C004855, MELO3C004868, MELO3C004873, MELO3C004881, MELO3C004890, MELO3C004891,
MELO3C004892, MELO3C004918, MELO3C004929, MELO3C004935, MELO3C004938, MELO3C004951, MELO3C004972, MELO3C004977, MELO3C005010, MELO3C005042, MELO3C005049, MELO3C005053, MELO3C005059, MELO3C005064, MELO3C005077, MELO3C005090, MELO3C005094, MELO3C005101, MELO3C005102, MELO3C005105, MELO3C005113, MELO3C005126, MELO3C005128, MELO3C005140, MELO3C005150,
MELO3C005157, MELO3C005174, MELO3C005202, MELO3C005213, MELO3C005218, MELO3C005223, MELO3C005227, MELO3C005234, MELO3C005253, MELO3C005277, MELO3C005293, MELO3C005299, MELO3C005312, MELO3C005314, MELO3C005322, MELO3C005323, MELO3C005327, MELO3C005337, MELO3C005345, MELO3C005349, MELO3C005351, MELO3C005355, MELO3C005365, MELO3C005368, MELO3C005369,
MELO3C005385, MELO3C005392, MELO3C005404, MELO3C005407, MELO3C005408, MELO3C005409, MELO3C005410, MELO3C005411, MELO3C005432, MELO3C005454, MELO3C005485, MELO3C005487, MELO3C005491, MELO3C005494, MELO3C005502, MELO3C005529, MELO3C005531, MELO3C005534, MELO3C005546, MELO3C005555, MELO3C005559, MELO3C005566, MELO3C005573, MELO3C005589, MELO3C005624,
MELO3C005625, MELO3C005633, MELO3C005645, MELO3C005649, MELO3C005654, MELO3C005659, MELO3C005665, MELO3C005683, MELO3C005684, MELO3C005699, MELO3C005704, MELO3C005706, MELO3C005707, MELO3C005727, MELO3C005741, MELO3C005751, MELO3C005752, MELO3C005778, MELO3C005792, MELO3C005794, MELO3C005796, MELO3C005818, MELO3C005821, MELO3C005828, MELO3C005829,
MELO3C005830, MELO3C005831, MELO3C005843, MELO3C005844, MELO3C005846, MELO3C005851, MELO3C005879, MELO3C005881, MELO3C005882, MELO3C005883, MELO3C005904, MELO3C005910, MELO3C005913, MELO3C005919, MELO3C005921, MELO3C005924, MELO3C005946, MELO3C005948, MELO3C005965, MELO3C005977, MELO3C005990, MELO3C005991, MELO3C005997, MELO3C006008, MELO3C006009,
MELO3C006020, MELO3C006024, MELO3C006036, MELO3C006038, MELO3C006040, MELO3C006041, MELO3C006046, MELO3C006057, MELO3C006058, MELO3C006061, MELO3C006062, MELO3C006070, MELO3C006072, MELO3C006075, MELO3C006078, MELO3C006090, MELO3C006091, MELO3C006095, MELO3C006102, MELO3C006119, MELO3C006130, MELO3C006136, MELO3C006144, MELO3C006153, MELO3C006181,
MELO3C006183, MELO3C006185, MELO3C006197, MELO3C006205, MELO3C006206, MELO3C006215, MELO3C006219, MELO3C006229, MELO3C006233, MELO3C006234, MELO3C006239, MELO3C006242, MELO3C006245, MELO3C006262, MELO3C006269, MELO3C006272, MELO3C006282, MELO3C006288, MELO3C006291, MELO3C006301, MELO3C006308, MELO3C006311, MELO3C006328, MELO3C006331, MELO3C006340,
MELO3C006357, MELO3C006360, MELO3C006362, MELO3C006363, MELO3C006364, MELO3C006368, MELO3C006374, MELO3C006380, MELO3C006388, MELO3C006394, MELO3C006395, MELO3C006397, MELO3C006399, MELO3C006406, MELO3C006408, MELO3C006423, MELO3C006429, MELO3C006430, MELO3C006434, MELO3C006441, MELO3C006445, MELO3C006453, MELO3C006472, MELO3C006483, MELO3C006487,
MELO3C006491, MELO3C006500, MELO3C006501, MELO3C006503, MELO3C006507, MELO3C006516, MELO3C006525, MELO3C006528, MELO3C006531, MELO3C006544, MELO3C006549, MELO3C006554, MELO3C006556, MELO3C006557, MELO3C006559, MELO3C006560, MELO3C006561, MELO3C006569, MELO3C006597, MELO3C006603, MELO3C006616, MELO3C006633, MELO3C006650, MELO3C006654, MELO3C006657,
MELO3C006663, MELO3C006677, MELO3C006720, MELO3C006722, MELO3C006723, MELO3C006743, MELO3C006745, MELO3C006755, MELO3C006756, MELO3C006757, MELO3C006758, MELO3C006767, MELO3C006787, MELO3C006800, MELO3C006808, MELO3C006827, MELO3C006829, MELO3C006831, MELO3C006840, MELO3C006861, MELO3C006870, MELO3C006879, MELO3C006881, MELO3C006884, MELO3C006893,
MELO3C006901, MELO3C006909, MELO3C006913, MELO3C006915, MELO3C006920, MELO3C006922, MELO3C006926, MELO3C006941, MELO3C006942, MELO3C006946, MELO3C006947, MELO3C006952, MELO3C006954, MELO3C006956, MELO3C006961, MELO3C006967, MELO3C006972, MELO3C006985, MELO3C006987, MELO3C006999, MELO3C007004, MELO3C007007, MELO3C007037, MELO3C007046, MELO3C007055,
MELO3C007060, MELO3C007066, MELO3C007073, MELO3C007077, MELO3C007097, MELO3C007103, MELO3C007105, MELO3C007106, MELO3C007119, MELO3C007127, MELO3C007129, MELO3C007131, MELO3C007132, MELO3C007134, MELO3C007143, MELO3C007152, MELO3C007164, MELO3C007173, MELO3C007177, MELO3C007179, MELO3C007191, MELO3C007196, MELO3C007197, MELO3C007221, MELO3C007250,
MELO3C007270, MELO3C007275, MELO3C007278, MELO3C007279, MELO3C007295, MELO3C007305, MELO3C007312, MELO3C007336, MELO3C007347, MELO3C007355, MELO3C007359, MELO3C007382, MELO3C007383, MELO3C007386, MELO3C007409, MELO3C007416, MELO3C007420, MELO3C007431, MELO3C007450, MELO3C007462, MELO3C007492, MELO3C007496, MELO3C007500, MELO3C007505, MELO3C007518,
MELO3C007527, MELO3C007540, MELO3C007542, MELO3C007549, MELO3C007551, MELO3C007558, MELO3C007566, MELO3C007570, MELO3C007594, MELO3C007601, MELO3C007611, MELO3C007622, MELO3C007629, MELO3C007642, MELO3C007645, MELO3C007648, MELO3C007654, MELO3C007655, MELO3C007658, MELO3C007659, MELO3C007678, MELO3C007686, MELO3C007726, MELO3C007727, MELO3C007735,
MELO3C007744, MELO3C007755, MELO3C007763, MELO3C007765, MELO3C007782, MELO3C007809, MELO3C007811, MELO3C007821, MELO3C007822, MELO3C007823, MELO3C007824, MELO3C007833, MELO3C007850, MELO3C007855, MELO3C007858, MELO3C007859, MELO3C007860, MELO3C007862, MELO3C007877, MELO3C007884, MELO3C007887, MELO3C007888, MELO3C007901, MELO3C007906, MELO3C007916,
MELO3C007923, MELO3C007924, MELO3C007937, MELO3C007941, MELO3C007952, MELO3C007956, MELO3C007957, MELO3C007964, MELO3C007973, MELO3C007990, MELO3C007994, MELO3C008000, MELO3C008006, MELO3C008012, MELO3C008020, MELO3C008022, MELO3C008033, MELO3C008040, MELO3C008058, MELO3C008085, MELO3C008111, MELO3C008112, MELO3C008133, MELO3C008141, MELO3C008145,
MELO3C008150, MELO3C008152, MELO3C008156, MELO3C008160, MELO3C008162, MELO3C008168, MELO3C008173, MELO3C008182, MELO3C008185, MELO3C008186, MELO3C008192, MELO3C008196, MELO3C008208, MELO3C008226, MELO3C008232, MELO3C008235, MELO3C008237, MELO3C008238, MELO3C008254, MELO3C008258, MELO3C008267, MELO3C008275, MELO3C008280, MELO3C008284, MELO3C008286,
MELO3C008289, MELO3C008295, MELO3C008297, MELO3C008320, MELO3C008321, MELO3C008324, MELO3C008347, MELO3C008348, MELO3C008359, MELO3C008360, MELO3C008374, MELO3C008380, MELO3C008382, MELO3C008383, MELO3C008384, MELO3C008385, MELO3C008386, MELO3C008387, MELO3C008391, MELO3C008392, MELO3C008397, MELO3C008400, MELO3C008409, MELO3C008426, MELO3C008430,
MELO3C008432, MELO3C008436, MELO3C008443, MELO3C008457, MELO3C008462, MELO3C008465, MELO3C008471, MELO3C008486, MELO3C008501, MELO3C008505, MELO3C008508, MELO3C008510, MELO3C008536, MELO3C008540, MELO3C008542, MELO3C008543, MELO3C008552, MELO3C008554, MELO3C008560, MELO3C008566, MELO3C008578, MELO3C008579, MELO3C008585, MELO3C008594, MELO3C008597,
MELO3C008601, MELO3C008602, MELO3C008607, MELO3C008621, MELO3C008632, MELO3C008645, MELO3C008648, MELO3C008652, MELO3C008654, MELO3C008659, MELO3C008667, MELO3C008669, MELO3C008670, MELO3C008676, MELO3C008688, MELO3C008689, MELO3C008691, MELO3C008692, MELO3C008701, MELO3C008713, MELO3C008719, MELO3C008725, MELO3C008726, MELO3C008743, MELO3C008769,
MELO3C008777, MELO3C008779, MELO3C008781, MELO3C008791, MELO3C008803, MELO3C008810, MELO3C008811, MELO3C008827, MELO3C008829, MELO3C008839, MELO3C008841, MELO3C008849, MELO3C008853, MELO3C008864, MELO3C008876, MELO3C008890, MELO3C008891, MELO3C008907, MELO3C008923, MELO3C008930, MELO3C008938, MELO3C008940, MELO3C008941, MELO3C008947, MELO3C008955,
MELO3C008980, MELO3C008993, MELO3C009024, MELO3C009030, MELO3C009060, MELO3C009064, MELO3C009065, MELO3C009073, MELO3C009075, MELO3C009085, MELO3C009086, MELO3C009087, MELO3C009101, MELO3C009126, MELO3C009133, MELO3C009136, MELO3C009137, MELO3C009149, MELO3C009159, MELO3C009160, MELO3C009166, MELO3C009211, MELO3C009220, MELO3C009225, MELO3C009242,
MELO3C009245, MELO3C009246, MELO3C009251, MELO3C009269, MELO3C009271, MELO3C009281, MELO3C009293, MELO3C009294, MELO3C009306, MELO3C009311, MELO3C009312, MELO3C009324, MELO3C009325, MELO3C009337, MELO3C009349, MELO3C009361, MELO3C009367, MELO3C009372, MELO3C009373, MELO3C009403, MELO3C009405, MELO3C009412, MELO3C009418, MELO3C009420, MELO3C009424,
MELO3C009425, MELO3C009426, MELO3C009442, MELO3C009456, MELO3C009458, MELO3C009464, MELO3C009477, MELO3C009483, MELO3C009488, MELO3C009489, MELO3C009490, MELO3C009492, MELO3C009493, MELO3C009494, MELO3C009496, MELO3C009509, MELO3C009515, MELO3C009524, MELO3C009530, MELO3C009533, MELO3C009554, MELO3C009567, MELO3C009569, MELO3C009570, MELO3C009584,
MELO3C009601, MELO3C009602, MELO3C009608, MELO3C009618, MELO3C009619, MELO3C009624, MELO3C009631, MELO3C009635, MELO3C009645, MELO3C009654, MELO3C009680, MELO3C009689, MELO3C009714, MELO3C009728, MELO3C009738, MELO3C009741, MELO3C009747, MELO3C009768, MELO3C009778, MELO3C009795, MELO3C009796, MELO3C009804, MELO3C009808, MELO3C009833, MELO3C009847,
MELO3C009849, MELO3C009854, MELO3C009872, MELO3C009877, MELO3C009896, MELO3C009900, MELO3C009910, MELO3C009913, MELO3C009917, MELO3C009936, MELO3C009937, MELO3C009938, MELO3C009940, MELO3C009946, MELO3C009957, MELO3C009982, MELO3C009995, MELO3C010010, MELO3C010023, MELO3C010024, MELO3C010044, MELO3C010050, MELO3C010056, MELO3C010058, MELO3C010064,
MELO3C010065, MELO3C010089, MELO3C010098, MELO3C010117, MELO3C010135, MELO3C010154, MELO3C010155, MELO3C010166, MELO3C010171, MELO3C010172, MELO3C010187, MELO3C010197, MELO3C010201, MELO3C010212, MELO3C010278, MELO3C010308, MELO3C010328, MELO3C010331, MELO3C010368, MELO3C010382, MELO3C010385, MELO3C010389, MELO3C010391, MELO3C010396, MELO3C010398,
MELO3C010400, MELO3C010407, MELO3C010412, MELO3C010420, MELO3C010432, MELO3C010433, MELO3C010437, MELO3C010467, MELO3C010472, MELO3C010484, MELO3C010487, MELO3C010498, MELO3C010500, MELO3C010504, MELO3C010522, MELO3C010528, MELO3C010534, MELO3C010542, MELO3C010548, MELO3C010560, MELO3C010563, MELO3C010568, MELO3C010572, MELO3C010573, MELO3C010575,
MELO3C010576, MELO3C010577, MELO3C010586, MELO3C010601, MELO3C010612, MELO3C010613, MELO3C010616, MELO3C010621, MELO3C010623, MELO3C010629, MELO3C010630, MELO3C010636, MELO3C010637, MELO3C010643, MELO3C010644, MELO3C010650, MELO3C010656, MELO3C010657, MELO3C010658, MELO3C010662, MELO3C010687, MELO3C010689, MELO3C010692, MELO3C010704, MELO3C010724,
MELO3C010741, MELO3C010746, MELO3C010760, MELO3C010781, MELO3C010791, MELO3C010806, MELO3C010807, MELO3C010808, MELO3C010862, MELO3C010873, MELO3C010881, MELO3C010884, MELO3C010887, MELO3C010891, MELO3C010892, MELO3C010900, MELO3C010903, MELO3C010906, MELO3C010908, MELO3C010911, MELO3C010914, MELO3C010915, MELO3C010921, MELO3C010925, MELO3C010947,
MELO3C010948, MELO3C010953, MELO3C010961, MELO3C010979, MELO3C010989, MELO3C011001, MELO3C011009, MELO3C011026, MELO3C011028, MELO3C011032, MELO3C011033, MELO3C011036, MELO3C011038, MELO3C011050, MELO3C011053, MELO3C011085, MELO3C011100, MELO3C011102, MELO3C011120, MELO3C011124, MELO3C011130, MELO3C011133, MELO3C011140, MELO3C011158, MELO3C011171,
MELO3C011174, MELO3C011175, MELO3C011198, MELO3C011202, MELO3C011219, MELO3C011232, MELO3C011265, MELO3C011269, MELO3C011278, MELO3C011282, MELO3C011288, MELO3C011290, MELO3C011292, MELO3C011318, MELO3C011322, MELO3C011323, MELO3C011325, MELO3C011336, MELO3C011357, MELO3C011361, MELO3C011366, MELO3C011371, MELO3C011374, MELO3C011387, MELO3C011390,
MELO3C011394, MELO3C011397, MELO3C011402, MELO3C011406, MELO3C011414, MELO3C011425, MELO3C011427, MELO3C011429, MELO3C011430, MELO3C011432, MELO3C011435, MELO3C011441, MELO3C011442, MELO3C011445, MELO3C011458, MELO3C011465, MELO3C011466, MELO3C011480, MELO3C011491, MELO3C011497, MELO3C011500, MELO3C011501, MELO3C011510, MELO3C011515, MELO3C011525,
MELO3C011539, MELO3C011541, MELO3C011543, MELO3C011545, MELO3C011579, MELO3C011591, MELO3C011613, MELO3C011616, MELO3C011633, MELO3C011656, MELO3C011661, MELO3C011663, MELO3C011670, MELO3C011672, MELO3C011680, MELO3C011687, MELO3C011694, MELO3C011696, MELO3C011698, MELO3C011700, MELO3C011701, MELO3C011702, MELO3C011706, MELO3C011729, MELO3C011730,
MELO3C011732, MELO3C011738, MELO3C011742, MELO3C011743, MELO3C011748, MELO3C011755, MELO3C011760, MELO3C011762, MELO3C011764, MELO3C011792, MELO3C011807, MELO3C011813, MELO3C011835, MELO3C011842, MELO3C011844, MELO3C011847, MELO3C011855, MELO3C011861, MELO3C011873, MELO3C011885, MELO3C011889, MELO3C011902, MELO3C011910, MELO3C011921, MELO3C011922,
MELO3C011962, MELO3C011968, MELO3C011980, MELO3C011984, MELO3C011995, MELO3C012013, MELO3C012021, MELO3C012023, MELO3C012039, MELO3C012050, MELO3C012052, MELO3C012054, MELO3C012078, MELO3C012083, MELO3C012091, MELO3C012094, MELO3C012120, MELO3C012130, MELO3C012132, MELO3C012138, MELO3C012143, MELO3C012147, MELO3C012156, MELO3C012162, MELO3C012182,
MELO3C012189, MELO3C012201, MELO3C012204, MELO3C012224, MELO3C012227, MELO3C012230, MELO3C012237, MELO3C012246, MELO3C012252, MELO3C012255, MELO3C012262, MELO3C012265, MELO3C012274, MELO3C012277, MELO3C012279, MELO3C012282, MELO3C012285, MELO3C012293, MELO3C012299, MELO3C012313, MELO3C012315, MELO3C012317, MELO3C012324, MELO3C012325, MELO3C012329,
MELO3C012336, MELO3C012342, MELO3C012361, MELO3C012375, MELO3C012380, MELO3C012385, MELO3C012398, MELO3C012404, MELO3C012405, MELO3C012418, MELO3C012421, MELO3C012433, MELO3C012435, MELO3C012436, MELO3C012441, MELO3C012445, MELO3C012446, MELO3C012449, MELO3C012450, MELO3C012459, MELO3C012471, MELO3C012479, MELO3C012492, MELO3C012499, MELO3C012506
